One subsystem of 712710.42 (emmamglass/ProbioticsAndWomensHealth), a genome-scale metabolic model of Tannerella serpentiformis: 18 reactions and 23 genes.
The model file names no subsystems; reactions are grouped by the subsystem or pathway that their identifiers have in BiGG, VMH, KEGG or MetaCyc, so a group may be only a fragment of its pathway.
The model names genes by KEGG entries, such as toh:BCB71_07185. These are probably homologs, not this organism's own genes.

- DAHP => 5-Dehydroquinate + Phosphate in the cytosol. 3-Dehydroquinate-Synthase-Rxn.D (EC 4.2.3.4), encoded by toh:BCB71_07185.
- 5-Dehydroquinate <=> 3-Dehydroshikimate + H2O in the cytosol. 3-DEHYDROQUINATE-DEHYDRATASE-RXN (EC 4.2.1.10), encoded by toh:BCB71_02960.
- Shikimate + NADP <=> NADPH + H+ + 3-Dehydroshikimate in the cytosol. Shikimate 5-Dehydrogenase (EC 1.1.1.25, 1.1.1.282), encoded by toh:BCB71_05525 or msu:MS0133 or ptp:RCA23_c30470.
- Pretyrosine + H+ => L-Phenylalanine + H2O + CO2 in the cytosol. L-Arogenate hydro-lyase (decarboxylating) (EC 4.2.1.51, 4.2.1.91), encoded by toh:BCB71_10000.
- Oxaloacetate + Pretyrosine <=> L-Aspartate + Prephenate in the cytosol. L-arogenate:2-oxoglutarate aminotransferase (EC 2.6.1.57, 2.6.1.78), encoded by mdv:C5Q96_00430.
- Prephenate + H+ => Phenylpyruvate + H2O + CO2 in the cytosol. Prephenate Dehydratase (EC 4.2.1.51, 4.2.1.91), encoded by toh:BCB71_10000.
- NAD + Prephenate => NADH + CO2 + p-hydroxyphenylpyruvate in the cytosol. Prephenate Dehydrogenase (EC 1.3.1.12), encoded by toh:BCB71_10015.
- ATP + Shikimate <=> ADP + H+ + 3-phosphoshikimate in the cytosol. ATP:shikimate 3-phosphotransferase (EC 2.7.1.71), encoded by toh:BCB71_08360.
- 3-phosphoshikimate + Phosphoenolpyruvate => 5-O--1-Carboxyvinyl-3-phosphoshikimate + Phosphate in the cytosol. 3-Phosphoshikimate 1-Carboxyvinyltransferase (EC 2.5.1.19), encoded by toh:BCB71_11190 or een:BBD30_05545.
- 5-O--1-Carboxyvinyl-3-phosphoshikimate => Phosphate + Chorismate in the cytosol. Chorismate Synthase (EC 4.2.3.5), encoded by toh:BCB71_01685.
- L-Glutamine + Chorismate => L-Glutamate + Anthranilate + Pyruvate + H+ in the cytosol. ANS (EC 4.1.3.27), encoded by sen:SACE_5354 or toh:BCB71_12200 or toh:BCB71_12205.
- Anthranilate + PRPP => N-5-phosphoribosyl-anthranilate + PPi + H+ in the cytosol. ANPRT (EC 2.4.2.18), encoded by daa:AKL17_1428 or toh:BCB71_12195.
- N-5-phosphoribosyl-anthranilate <=> 1-(2-carboxyphenylamino)-1-deoxyribulose 5-phosphate in the cytosol. Pra Isomerase (EC 5.3.1.24), encoded by toh:BCB71_12185.
- H+ + 1-(2-carboxyphenylamino)-1-deoxyribulose 5-phosphate => H2O + CO2 + Indoleglycerol phosphate in the cytosol. 1-(2-Carboxyphenylamino)-1-deoxy-D-ribulose-5-phosphate (EC 4.1.1.48), encoded by toh:BCB71_12190.
- Indoleglycerol phosphate <=> Glyceraldehyde3-phosphate + indol in the cytosol. (1S,2R)-1-C-(Indol-3-Yl)Glycerol 3-Phosphate D-Glyceraldehyde-3-Phosphate-Lyase (EC 4.1.2.8, 4.2.1.20), encoded by toh:BCB71_12180 or toh:BCB71_10985 or toh:BCB71_12210.
- L-Serine + indol => H2O + L-Tryptophan in the cytosol. L-Serine hydro-lyase (adding indoleglycerol-phosphate) (EC 4.2.1.122, 4.2.1.20), encoded by toh:BCB71_12180 or toh:BCB71_10985 or toh:BCB71_12210.
- NH3 + Chorismate => H2O + Pyruvate + H+ + Anthranilate in the cytosol. Chorismate Pyruvate-Lyase (Amino-Accepting; Anthranilate-Forming) (EC 4.1.3.27), encoded by sen:SACE_5354 or toh:BCB71_12200 or toh:BCB71_12205.
- Chorismate => Prephenate in the cytosol. Chorismate Mutase (EC 5.4.99.5), encoded by toh:BCB71_10010.

Genes: toh:BCB71_07185, sen:SACE_5354, toh:BCB71_12200, toh:BCB71_12205, toh:BCB71_10000, toh:BCB71_12180, toh:BCB71_10985, toh:BCB71_12210, daa:AKL17_1428, toh:BCB71_12195, toh:BCB71_02960, toh:BCB71_11190, een:BBD30_05545, toh:BCB71_01685, toh:BCB71_12185, toh:BCB71_05525, msu:MS0133, ptp:RCA23_c30470, toh:BCB71_10015, mdv:C5Q96_00430, toh:BCB71_12190, toh:BCB71_08360, toh:BCB71_10010

Subsystem: Phenylalanine, tyrosine and tryptophan biosynthesis